# Sesquiterpenoid and triterpenoid biosynthesis - Burkholderia ubonensis
KEGG pathway bub00909
Organism: Burkholderia ubonensis (Prokaryotes > Bacteria > Betaproteobacteria > Burkholderia)
Derived from the reference map by orthology, which does not show that the pathway is active here.
Class: Metabolism > Metabolism of terpenoids and polyketides

Sesquiterpenoids (C15 terpenoids) are a group of terpenoids consisting of three isoprene units. They are derive from farnesyl diphosphate (FPP) and can be cyclized to produce various skeletal structures. Sesquiterpenoid biosynthesis begins with the loss of diphosphate from FPP under the action of sesquiterpene synthesis enzymes, generating an allylic cation that is highly susceptible to intramolecular attacks. Cyclization of the farnesyl cation may take place onto either of the remaining double bonds with the result that 6-, 10-, or 11-membered rings may be formed. Many sesquiterpenoids have been isolated from plants, fungi, marine organisms, and Streptomyces species. This map shows a few examples of acyclic and cyclic sesquiterpenoids.

## Reactions
* trans,trans-Farnesyl diphosphate => Presqualene diphosphate. 2 trans,trans-Farnesyl diphosphate <=> Diphosphate + Presqualene diphosphate (R00702, EC 2.5.1.21). Catalysed by farnesyl-diphosphate farnesyltransferase: BW23_5074.
* Presqualene diphosphate => Squalene. Presqualene diphosphate + NADPH + H+ <=> Diphosphate + Squalene + NADP+ (R02872, EC 2.5.1.21). Catalysed by farnesyl-diphosphate farnesyltransferase: BW23_5074.
* Squalene <=> Diploptene (R07322, EC 5.4.99.17). Catalysed by squalene-hopene/tetraprenyl-beta-curcumene cyclase: shc (BW23_4001), shc (BW23_5528).
* Squalene => Diplopterol. Squalene + H2O <=> Diplopterol (R07323, EC 4.2.1.129). Catalysed by squalene-hopene/tetraprenyl-beta-curcumene cyclase: shc.

## Compounds on the reference map, across all species
trans,trans-Farnesyl diphosphate; Squalene; (S)-2,3-Epoxysqualene; (2E,6E)-Farnesol; Pentalenene; Trichodiene; Aristolochene; (2Z,6E)-Farnesol; Presqualene diphosphate; 2-trans,6-trans-Farnesal; PR-toxin; Nivalenol; Tetrahymanol; Diplopterol; Diploptene; delta-Cadinene; Gossypol; alpha-Amyrin; beta-Amyrin; Lupeol; Taraxerol; Costunolide; Capsidiol; beta-Caryophyllene; alpha-Farnesene; beta-Farnesene; Germacrene B; Humulene; Longifolene; Nerolidol; beta-Selinene; Solavetivone; Vetispiradiene; Amorpha-4,11-diene; (+)-Germacrene A; (-)-Germacrene D; (1E,4S,5E,7R)-Germacra-1(10),5-dien-11-ol; (+)-epi-Isozizaene; Geosmin; (S)-beta-Bisabolene; gamma-Bisabolene; gamma-Humulene; (+)-Valencene; (5S)-Albaflavenol; Albaflavenone; (5R)-Albaflavenol; 8-epi-Cedrol; Germacra-1(10),4,11(13)-trien-12-ol; Germacrene A acid; 5-Epiaristolochene; Solavetivol; 24-Hydroxy-beta-amyrin; (+)-alpha-Santalene; (+)-alpha-Barbatene; (+)-delta-Selinene; (3R,6E)-Nerolidol; Germacrene C; (E)-gamma-Bisabolene; (E)-alpha-Bisabolene; (S)-beta-Macrocarpene; cis-Muurola-3,5-diene; Patchoulol; Isomultiflorenol; Cucurbitadienol; Protostadienol; Arabidiol; Dammarenediol-II; Thalianol; Germanicol; Dammara-20,24-diene; Camelliol C; Lupan-3beta,20-diol; (+)-beta-Chamigrene; Parkeol; Pentalen-13-al; (+)-beta-Caryophyllene; (+)-Caryolan-1-ol; 7-epi-alpha-Selinene; 5-epi-alpha-Selinene; Avermitilol; Achilleol B; alpha-seco-Amyrin; Marneral; beta-seco-Amyrin; Tirucalla-7,24-dien-3beta-ol; Baruol; (E)-2-epi-beta-Caryophyllene; (+)-epi-alpha-Bisabolol; (+)-Thujopsene

## Related pathways
* Steroid biosynthesis; Terpenoid backbone biosynthesis
